Organism: Leptospira fletcheri. Proteins placed by automatic annotation (unreviewed entries).

Sub-pathway: 5-aminolevulinate from L-glutamyl-tRNA(Glu)
Step 2 of 2: glutamate-1-semialdehyde 2,1-aminomutase (EC 5.4.3.8). Genes: hemL (EHO60_12265, A0A4R9GAM7)
  (S)-4-amino-5-oxopentanoate = 5-aminolevulinate [RHEA:14265]

Sub-pathway: coproporphyrinogen-III from 5-aminolevulinate
Step 1 of 4: porphobilinogen synthase (EC 4.2.1.24). Genes: hemB (EHO60_12270, A0A4R9GCS2)
  2 5-aminolevulinate = porphobilinogen + 2 H2O + H(+) [RHEA:24064]

Sub-pathway: protoporphyrinogen-IX from coproporphyrinogen-III (AdoMet route)
Step 1 of 1: coproporphyrinogen dehydrogenase (EC 1.3.98.3). Genes: hemN (EHO60_12245, A0A4R9GAY5)
  coproporphyrinogen III + 2 S-adenosyl-L-methionine = protoporphyrinogen IX + 2 5'-deoxyadenosine + 2 L-methionine + 2 CO2 [RHEA:15425]

Pathway: protoporphyrin-IX biosynthesis (porphyrin-containing compound metabolism) in Leptospira fletcheri.
